A KEGG organism pathway
Organism: Firmicutes bacterium ASF500 (Prokaryotes > Bacteria > other Bacillota > unclassified Bacillota)
Derived from the reference map by orthology, which does not show that the pathway is active here.
Only part of this genome's gene assignments is listed here.

[Reaction sequence 1 (genes listed for only part of it)]
(1) D-Glucose 1-phosphate => UDP-glucose. Reaction R00289.
(2) UDP-glucose => Amylose. Reaction R00292.
(3) From the substrate of step 1: D-Glucose 1-phosphate => ADP-glucose. ATP + D-Glucose 1-phosphate <=> Diphosphate + ADP-glucose (R00948, EC 2.7.7.27). Catalysed by glucose-1-phosphate adenylyltransferase: glgD (N510_002556), glgC (N510_002557).
(4) ADP-glucose => Amylose. ADP-glucose + Amylose <=> ADP + Amylose (R02421, EC 2.4.1.21). Catalysed by starch synthase: glgA (N510_002555).
(5) Amylose <=> Starch (R02110, EC 2.4.1.18). Catalysed by 1,4-alpha-glucan branching enzyme: glgB (N510_002558).

[Reaction sequence 2]
(1) Starch => D-Glucose 1-phosphate. Starch + Orthophosphate <=> Amylose + D-Glucose 1-phosphate (R02111, EC 2.4.1.1). Catalysed by glycogen phosphorylase: glgP_1 (N510_002271), glgP_2 (N510_002554); 4-alpha-glucanotransferase: malQ (N510_002270).
(2) D-Glucose 1-phosphate <=> D-Glucose 6-phosphate (R08639, EC 5.4.2.2). Catalysed by phosphoglucomutase: pgcA (N510_002341).

[Further reactions]
* Starch => Maltodextrin. Starch + n H2O <=> (n+1) Maltodextrin (R11261, EC 3.2.1.68). Catalysed by isoamylase: glgX (N510_000985).
* D-Glucose 1-phosphate => CDP-glucose. CTP + D-Glucose 1-phosphate <=> Diphosphate + CDP-glucose (R00956, EC 2.7.7.33). Catalysed by glucose-1-phosphate cytidylyltransferase: rfbF_1 (N510_000541), rfbF_2 (N510_001298).
* D-Glucose => D-Glucose 6-phosphate. ATP + D-Glucose <=> ADP + D-Glucose 6-phosphate (R00299, EC 2.7.1.2). Catalysed by glucokinase: glkA (N510_002708).
* D-Glucose 6-phosphate <=> D-Fructose 6-phosphate (R00771, EC 5.3.1.9). Catalysed by glucose-6-phosphate isomerase: pgi (N510_001158).
* Cellobiose => D-Glucose. Cellobiose + H2O <=> 2 D-Glucose (R00306, EC 3.2.1.21). Catalysed by beta-glucosidase: nagZ (N510_001334).
* Cellodextrin => Cellobiose + D-Glucose. Cellodextrin + (n-2) H2O <=> (n-2) D-Glucose + Cellobiose (R02887, EC 3.2.1.21). Catalysed by beta-glucosidase: nagZ.
* Maltose => D-Glucose + Amylose. Amylose + n D-Glucose <=> n Maltose (R05196, EC 2.4.1.25). Catalysed by 4-alpha-glucanotransferase: malQ.
* Sucrose => D-Glucose + D-Fructose. Sucrose + H2O <=> D-Fructose + D-Glucose (R00801, EC 3.2.1.26). Catalysed by beta-fructofuranosidase: sacA (N510_001332).
* D-Fructose => D-Fructose 6-phosphate. ATP + D-Fructose <=> ADP + D-Fructose 6-phosphate (R00760, EC 2.7.1.4). Catalysed by fructokinase: scrK (N510_001139), rbkS (N510_003417).
* Sucrose => Sucrose 6-phosphate. Sucrose + Protein N(pi)-phospho-L-histidine <=> Sucrose 6-phosphate + Protein histidine (R00811, EC 2.7.1.211). Catalysed by sucrose PTS system EIIBCA or EIIBC component: N510_001328.
* Sucrose 6-phosphate => D-Fructose + D-Glucose 6-phosphate. Sucrose 6-phosphate + H2O <=> D-Fructose + D-Glucose 6-phosphate (R03921, EC 3.2.1.26). Catalysed by beta-fructofuranosidase: sacA.
* Sucrose => D-Fructose + Amylose. Sucrose + Amylose <=> D-Fructose + Amylose (R01823, EC 2.4.1.4). Catalysed by amylosucrase: ams (N510_003351).
* beta-D-Glucoside => D-Glucose. beta-D-Glucoside + H2O <=> D-Glucose + ROH (R03527, EC 3.2.1.21). Catalysed by beta-glucosidase: nagZ.

The pathway described above: Starch and sucrose metabolism - Firmicutes bacterium ASF500
KEGG pathway fbs00500
Class: Metabolism > Carbohydrate metabolism

[Modules complete in this genome]
* Glycogen biosynthesis, glucose-1P => glycogen/starch (M00854)
